Biosynthesis of enediyne antibiotics - Blastococcus montanus
KEGG pathway bmon01059
Organism: Blastococcus montanus (Prokaryotes > Bacteria > Actinomycetota > Blastococcus)
Projected from a reference pathway through KEGG orthologs, so not all of it need apply to this organism.
Only part of this genome's gene assignments is listed here.
Class: Metabolism > Metabolism of terpenoids and polyketides

Enediyne natural products are potent antitumor antibiotics produced by a variety of Actinomycetes. Enediyne has a unique structure consisting of three building blocks: aromatic, sugar and enediyne core. The enediyne core contains two acetylenic groups conjugated to a double bond in a 9- or 10-membered ring, and it is synthesized by an iterative type I polyketide synthase and other tailoring proteins. The 10-membered enediyne such as calicheamicin also contains an allylic trisulfide group, which acts as a trigger for diradical formation. This diagram shows the biosynthesis of C-1027, maduropeptin, neocarzinostatin, kedarcidin and calicheamicin. Some aromatic moieties are synthesized via iterative type I polyketide synthases, and others are derived from chorismate and aromatic amino acids such as tyrosine and azatyrosine. Finally, the aromatic and sugar building blocks are attached to the enediyne core by acyltransferases, condensation enzymes and glucosyltransferases.

Reactions:
  Malonyl-CoA => 3-Hydroxyhexadeca-4,6,8,10,12,14-hexaenoyl-[acp]. 8 Malonyl-CoA + 7 NADPH + 7 H+ + Acyl-carrier protein <=> 3-Hydroxyhexadeca-4,6,8,10,12,14-hexaenoyl-[acp] + 8 CoA + 8 CO2 + 6 H2O + 7 NADP+ (R11435). Catalysed by enediyne polyketide synthase: ABDB74_05830.

Other genes on the map:
  ABDB74_10470: epoxide hydrolase family protein [K21159]
